EMBL GEMs Zooshikella ganghwensis DSM 15267: Cell Envelope Biosynthesis
Organism: Zooshikella ganghwensis DSM 15267
130 reactions and 46 genes.
The model file names no subsystems; reactions are grouped by the subsystem or pathway that their identifiers have in BiGG, VMH, KEGG or MetaCyc, so a group may be only a fragment of its pathway.

reaction | equation | compartment | EC | gene rule | PMID
3-oxoacyl-[acyl-carrier-protein] reductase (n-C4:0) | Acetoacetyl-ACP + H+ + NADPH <-> (3R)-3-Hydroxyacyl-[acyl-carrier protein] + NADP+ | cytosol | 1.1.1.100 | WP_027706394.1 or WP_027707743.1 or WP_027707962.1 or WP_027708604.1 or WP_027708678.1 | -
3-hydroxyacyl-[acyl-carrier-protein] dehydratase (n-C4:0) | (3R)-3-Hydroxyacyl-[acyl-carrier protein] -> But-2-enoyl-[acyl-carrier protein] + H2O | cytosol | 4.2.1.58 | WP_027707195.1 or WP_027707851.1 | -
Enoyl-[acyl-carrier-protein] reductase (NADH) (n-C4:0) | But-2-enoyl-[acyl-carrier protein] + H+ + NADH -> Butyryl-ACP (n-C4:0ACP) + NAD+ | cytosol | 2.3.1.- | WP_027707832.1 | -
3-oxoacyl-[acyl-carrier-protein] synthase (n-C6:0) | Butyryl-ACP (n-C4:0ACP) + H+ + Malonyl-[acyl-carrier protein] -> 3-Oxohexanoyl-[acyl-carrier protein] + Acyl carrier protein + CO2 | cytosol | 2.3.1.86 | WP_027707850.1 or WP_027708676.1 or WP_027708744.1 or WP_027708840.1 or WP_027708842.1 | -
3-oxoacyl-[acyl-carrier-protein] reductase (n-C6:0) | 3-Oxohexanoyl-[acyl-carrier protein] + H+ + NADPH <-> (R)-3-Hydroxyhexanoyl-[acyl-carrier protein] + NADP+ | cytosol | 2.3.1.86 | WP_027706394.1 or WP_027707743.1 or WP_027707962.1 or WP_027708604.1 or WP_027708678.1 | -
3-hydroxyacyl-[acyl-carrier-protein] dehydratase (n-C6:0) | (R)-3-Hydroxyhexanoyl-[acyl-carrier protein] -> H2O + Trans-Hex-2-enoyl-[acyl-carrier protein] | cytosol | 4.2.1.59 | WP_027707195.1 or WP_027707851.1 | -
Enoyl-[acyl-carrier-protein] reductase (NADH) (n-C6:0) | H+ + NADH + Trans-Hex-2-enoyl-[acyl-carrier protein] -> Hexanoyl-ACP (n-C6:0ACP) + NAD+ | cytosol | 2.3.1.- | WP_027707832.1 | -
3-oxoacyl-[acyl-carrier-protein] synthase (n-C8:0) | H+ + Hexanoyl-ACP (n-C6:0ACP) + Malonyl-[acyl-carrier protein] -> 3-Oxooctanoyl-[acyl-carrier protein] + Acyl carrier protein + CO2 | cytosol | 2.3.1.86 | WP_027707850.1 or WP_027708676.1 or WP_027708744.1 or WP_027708840.1 or WP_027708842.1 | -
3-oxoacyl-[acyl-carrier-protein] reductase (n-C8:0) | 3-Oxooctanoyl-[acyl-carrier protein] + H+ + NADPH <-> (R)-3-Hydroxyoctanoyl-[acyl-carrier protein] + NADP+ | cytosol | 2.3.1.86 | WP_027706394.1 or WP_027707743.1 or WP_027707962.1 or WP_027708604.1 or WP_027708678.1 | -
3-hydroxyacyl-[acyl-carrier-protein] dehydratase (n-C8:0) | (R)-3-Hydroxyoctanoyl-[acyl-carrier protein] -> H2O + Trans-Oct-2-enoyl-[acyl-carrier protein] | cytosol | 4.2.1.59 | WP_027707195.1 or WP_027707851.1 | -
Enoyl-[acyl-carrier-protein] reductase (NADH) (n-C8:0) | H+ + NADH + Trans-Oct-2-enoyl-[acyl-carrier protein] -> NAD+ + Octanoyl-ACP (n-C8:0ACP) | cytosol | 2.3.1.- | WP_027707832.1 | -
3-oxoacyl-[acyl-carrier-protein] synthase (n-C10:0) | H+ + Malonyl-[acyl-carrier protein] + Octanoyl-ACP (n-C8:0ACP) -> 3-Oxodecanoyl-[acyl-carrier protein] + Acyl carrier protein + CO2 | cytosol | 2.3.1.86 | WP_027707850.1 or WP_027708676.1 or WP_027708744.1 or WP_027708840.1 or WP_027708842.1 | -
3-oxoacyl-[acyl-carrier-protein] reductase (n-C10:0) | 3-Oxodecanoyl-[acyl-carrier protein] + H+ + NADPH <-> (R)-3-Hydroxydecanoyl-[acyl-carrier protein] + NADP+ | cytosol | 2.3.1.86 | WP_027706394.1 or WP_027707743.1 or WP_027707962.1 or WP_027708604.1 or WP_027708678.1 | -
3-hydroxyacyl-[acyl-carrier-protein] dehydratase (n-C10:0) | (R)-3-Hydroxydecanoyl-[acyl-carrier protein] -> H2O + Trans-Dec-2-enoyl-[acyl-carrier protein] | cytosol | 4.2.1.59 | WP_027707195.1 or WP_027707851.1 | -
Enoyl-[acyl-carrier-protein] reductase (NADH) (n-C10:0) | H+ + NADH + Trans-Dec-2-enoyl-[acyl-carrier protein] -> Decanoyl-ACP (n-C10:0ACP) + NAD+ | cytosol | 2.3.1.- | WP_027707832.1 | -
3-oxoacyl-[acyl-carrier-protein] synthase (n-C12:0) | Decanoyl-ACP (n-C10:0ACP) + H+ + Malonyl-[acyl-carrier protein] -> 3-Oxododecanoyl-[acyl-carrier protein] + Acyl carrier protein + CO2 | cytosol | 2.3.1.86 | WP_027707850.1 or WP_027708676.1 or WP_027708744.1 or WP_027708840.1 or WP_027708842.1 | -
3-oxoacyl-[acyl-carrier-protein] reductase (n-C12:0) | 3-Oxododecanoyl-[acyl-carrier protein] + H+ + NADPH <-> (R)-3-Hydroxydodecanoyl-[acyl-carrier protein] + NADP+ | cytosol | 2.3.1.86 | WP_027706394.1 or WP_027707743.1 or WP_027707962.1 or WP_027708604.1 or WP_027708678.1 | -
3-hydroxyacyl-[acyl-carrier-protein] dehydratase (n-C12:0) | (R)-3-Hydroxydodecanoyl-[acyl-carrier protein] -> H2O + Trans-Dodec-2-enoyl-[acyl-carrier protein] | cytosol | 4.2.1.59 | WP_027707195.1 or WP_027707851.1 | -
Enoyl-[acyl-carrier-protein] reductase (NADH) (n-C12:0) | H+ + NADH + Trans-Dodec-2-enoyl-[acyl-carrier protein] -> Dodecanoyl-ACP (n-C12:0ACP) + NAD+ | cytosol | 2.3.1.- | WP_027707832.1 | -
3-oxoacyl-[acyl-carrier-protein] synthase (n-C14:0) | Dodecanoyl-ACP (n-C12:0ACP) + H+ + Malonyl-[acyl-carrier protein] -> 3-Oxotetradecanoyl-[acyl-carrier protein] + Acyl carrier protein + CO2 | cytosol | 2.3.1.86 | WP_027707850.1 or WP_027708676.1 or WP_027708744.1 or WP_027708840.1 or WP_027708842.1 | -
3-oxoacyl-[acyl-carrier-protein] reductase (n-C14:0) | 3-Oxotetradecanoyl-[acyl-carrier protein] + H+ + NADPH <-> (R)-3-Hydroxytetradecanoyl-[acyl-carrier protein] + NADP+ | cytosol | 2.3.1.86 | WP_027706394.1 or WP_027707743.1 or WP_027707962.1 or WP_027708604.1 or WP_027708678.1 | -
3-hydroxyacyl-[acyl-carrier-protein] dehydratase (n-C14:0) | (R)-3-Hydroxytetradecanoyl-[acyl-carrier protein] -> H2O + Trans-Tetradec-2-enoyl-[acyl-carrier protein] | cytosol | 4.2.1.59 | WP_027707195.1 or WP_027707851.1 | -
Enoyl-[acyl-carrier-protein] reductase (NADH) (n-C14:0) | H+ + NADH + Trans-Tetradec-2-enoyl-[acyl-carrier protein] -> Myristoyl-ACP (n-C14:0ACP) + NAD+ | cytosol | 2.3.1.- | WP_027707832.1 | -
3-oxoacyl-[acyl-carrier-protein] synthase (n-C16:0) | H+ + Malonyl-[acyl-carrier protein] + Myristoyl-ACP (n-C14:0ACP) -> 3-Oxohexadecanoyl-[acyl-carrier protein] + Acyl carrier protein + CO2 | cytosol | 2.3.1.86 | WP_027707850.1 or WP_027708676.1 or WP_027708744.1 or WP_027708840.1 or WP_027708842.1 | -
3-oxoacyl-[acyl-carrier-protein] reductase (n-C16:0) | 3-Oxohexadecanoyl-[acyl-carrier protein] + H+ + NADPH <-> R-3-hydroxypalmitoyl-[acyl-carrier protein] + NADP+ | cytosol | 2.3.1.86 | WP_027706394.1 or WP_027707743.1 or WP_027707962.1 or WP_027708604.1 or WP_027708678.1 | -
3-hydroxyacyl-[acyl-carrier-protein] dehydratase (n-C16:0) | R-3-hydroxypalmitoyl-[acyl-carrier protein] -> H2O + Trans-Hexadec-2-enoyl-[acyl-carrier protein] | cytosol | 4.2.1.59 | WP_027707195.1 or WP_027707851.1 | -
Enoyl-[acyl-carrier-protein] reductase (NADH) (n-C16:0) | H+ + NADH + Trans-Hexadec-2-enoyl-[acyl-carrier protein] -> NAD+ + Palmitoyl-ACP (n-C16:0ACP) | cytosol | 1.3.1.9 | WP_027707832.1 | -
3-oxoacyl-[acyl-carrier-protein] synthase (n-C18:0) | H+ + Malonyl-[acyl-carrier protein] + Palmitoyl-ACP (n-C16:0ACP) -> 3-Oxooctadecanoyl-[acyl-carrier protein] + Acyl carrier protein + CO2 | cytosol | 2.3.1.41 | WP_027707850.1 or WP_027708676.1 or WP_027708744.1 or WP_027708840.1 or WP_027708842.1 | -
3-oxoacyl-[acyl-carrier-protein] reductase (n-C18:0) | 3-Oxooctadecanoyl-[acyl-carrier protein] + H+ + NADPH <-> (R)-3-Hydroxyoctadecanoyl-[acyl-carrier protein] + NADP+ | cytosol | 1.1.1.100 | WP_027706394.1 or WP_027707743.1 or WP_027707962.1 or WP_027708604.1 or WP_027708678.1 | -
3-hydroxyacyl-[acyl-carrier-protein] dehydratase (n-C18:0) | (R)-3-Hydroxyoctadecanoyl-[acyl-carrier protein] -> H2O + Trans-octadec-2-enoyl-[acyl-carrier protein] | cytosol | 4.2.1.61 | WP_027707195.1 or WP_027707851.1 | -
Enoyl-[acyl-carrier-protein] reductase (NADH) (n-C18:0) | H+ + NADH + Trans-octadec-2-enoyl-[acyl-carrier protein] -> NAD+ + Octadecanoyl-ACP (n-C18:0ACP) | cytosol | 1.3.1.9 | WP_027707832.1 | -
Enoyl-[acyl-carrier-protein] reductase (NADPH) (n-C18:0) | H+ + NADPH + Trans-octadec-2-enoyl-[acyl-carrier protein] -> NADP+ + Octadecanoyl-ACP (n-C18:0ACP) | cytosol | 1.3.1.10 | WP_027707832.1 | -
Acyl-[acyl-carrier-protein] synthetase (n-C14:0) | Acyl carrier protein + ATP + Tetradecanoate (n-C14:0) -> AMP + Myristoyl-ACP (n-C14:0ACP) + Diphosphate | cytosol | 6.2.1.20 | WP_027707968.1 | -
Fatty-acyl-ACP hydrolase | H2O + Myristoyl-ACP (n-C14:0ACP) -> Acyl carrier protein + H+ + Tetradecanoate (n-C14:0) | cytosol | 3.1.2.14 | WP_051311800.1 | -
Acyl-[acyl-carrier-protein] synthetase  (n-C14:1) | Acyl carrier protein + ATP + Tetradecenoate (n-C14:1) -> AMP + Diphosphate + Cis-tetradec-7-enoyl-[acyl-carrier protein] (n-C14:1) | cytosol | 6.2.1.20 | WP_027707968.1 | -
3-oxoacyl-[acyl-carrier-protein] synthase (n-C16:1) | H+ + Malonyl-[acyl-carrier protein] + Cis-tetradec-7-enoyl-[acyl-carrier protein] (n-C14:1) -> 3-oxo-cis-palm-9-eoyl-[acyl-carrier protein] + Acyl carrier protein + CO2 | cytosol | 2.3.1.41 | WP_027707850.1 or WP_027708744.1 or WP_027708840.1 or WP_027708842.1 | -
3-oxoacyl-[acyl-carrier-protein] reductase (n-C16:1) | 3-oxo-cis-palm-9-eoyl-[acyl-carrier protein] + H+ + NADPH -> (R)-3-hydroxy-cis-palm-9-eoyl-[acyl-carrier protein] + NADP+ | cytosol | 1.1.1.100 | WP_027706394.1 or WP_027707743.1 or WP_027707962.1 or WP_027708604.1 or WP_027708678.1 | -
3-hydroxyacyl-[acyl-carrier-protein] dehydratase (n-C16:1) | (R)-3-hydroxy-cis-palm-9-eoyl-[acyl-carrier protein] -> H2O + Trans-3-cis-9-palmitoleoyl-[acyl-carrier protein] | cytosol | 4.2.1.61 | WP_027707195.1 or WP_027707851.1 | -
Enoyl-[acyl-carrier-protein] reductase (NADH) (n-C16:1) | H+ + NADH + Trans-3-cis-9-palmitoleoyl-[acyl-carrier protein] -> Cis-hexadec-9-enoyl-[acyl-carrier protein] (n-C16:1) + NAD+ | cytosol | 1.3.1.9 | WP_027707832.1 | -
3-oxoacyl-[acyl-carrier-protein] synthase (n-C18:1) | H+ + Cis-hexadec-9-enoyl-[acyl-carrier protein] (n-C16:1) + Malonyl-[acyl-carrier protein] -> 3-oxo-cis-vacc-11-enoyl-[acyl-carrier protein] + Acyl carrier protein + CO2 | cytosol | 2.3.1.179 | WP_027707850.1 or WP_027708676.1 or WP_027708744.1 or WP_027708840.1 or WP_027708842.1 | -
3-oxoacyl-[acyl-carrier-protein] reductase (n-C18:1) | 3-oxo-cis-vacc-11-enoyl-[acyl-carrier protein] + H+ + NADPH -> (R)-3-hydroxy-cis-vacc-11-enoyl-[acyl-carrier protein] + NADP+ | cytosol | 1.1.1.100 | WP_027706394.1 or WP_027707743.1 or WP_027707962.1 or WP_027708604.1 or WP_027708678.1 | -
3-hydroxyacyl-[acyl-carrier-protein] dehydratase (n-C18:1) | (R)-3-hydroxy-cis-vacc-11-enoyl-[acyl-carrier protein] -> H2O + Trans-3-cis-11-vacceoyl-[acyl-carrier protein] | cytosol | 4.2.1.61 | WP_027707195.1 or WP_027707851.1 | -
Enoyl-[acyl-carrier-protein] reductase (NADH) (n-C18:1) | H+ + NADH + Trans-3-cis-11-vacceoyl-[acyl-carrier protein] -> NAD+ + Cis-octadec-11-enoyl-[acyl-carrier protein] (n-C18:1) | cytosol | 1.3.1.9 | WP_027707832.1 | -
Enoyl-[acyl-carrier-protein] reductase (NADPH) (n-C18:1) | H+ + NADPH + Trans-3-cis-11-vacceoyl-[acyl-carrier protein] -> NADP+ + Cis-octadec-11-enoyl-[acyl-carrier protein] (n-C18:1) | cytosol | 1.3.1.10 | WP_027707832.1 | -
Acyl-[acyl-carrier-protein] synthetase  (n-C16:0) | Acyl carrier protein + ATP + Hexadecanoate (n-C16:0) -> AMP + Palmitoyl-ACP (n-C16:0ACP) + Diphosphate | cytosol | 6.2.1.20 | WP_027707968.1 | -
Fatty-acyl-ACP hydrolase | H2O + Palmitoyl-ACP (n-C16:0ACP) -> Acyl carrier protein + H+ + Hexadecanoate (n-C16:0) | cytosol | 3.1.2.14 | WP_051311800.1 | -
Acyl-[acyl-carrier-protein] synthetase  (n-C16:1) | Acyl carrier protein + ATP + Hexadecenoate (n-C16:1) -> AMP + Cis-hexadec-9-enoyl-[acyl-carrier protein] (n-C16:1) + Diphosphate | cytosol | - | WP_027707968.1 | -
Fatty-acyl-ACP hydrolase | H2O + Cis-hexadec-9-enoyl-[acyl-carrier protein] (n-C16:1) -> Acyl carrier protein + H+ + Hexadecenoate (n-C16:1) | cytosol | 3.1.2.14 | WP_051311800.1 | -
Acyl-[acyl-carrier-protein] synthetase  (n-C18:1) | Acyl carrier protein + ATP + Octadecenoate (n-C18:1) -> AMP + Cis-octadec-11-enoyl-[acyl-carrier protein] (n-C18:1) + Diphosphate | cytosol | - | WP_027707968.1 | -
Acyl-[acyl-carrier-protein] synthetase  (n-C18:0) | Acyl carrier protein + ATP + Octadecanoate (n-C18:0) -> AMP + Octadecanoyl-ACP (n-C18:0ACP) + Diphosphate | cytosol | 6.2.1.20 | WP_027707968.1 | -
Acyl-[acyl-carrier-protein] synthetase  (n-C12:0) | Acyl carrier protein + ATP + Dodecanoate (n-C12:0) -> AMP + Dodecanoyl-ACP (n-C12:0ACP) + Diphosphate | cytosol | 6.2.1. | WP_027707968.1 | -
Fatty-acyl-ACP hydrolase | Dodecanoyl-ACP (n-C12:0ACP) + H2O -> Acyl carrier protein + Dodecanoate (n-C12:0) + H+ | cytosol | 3.1.2.21 | WP_051311800.1 | -
Acyl-[acyl-carrier-protein] synthetase  (n-C10:0) | Acyl carrier protein + ATP + Decanoate (n-C10:0) -> AMP + Decanoyl-ACP (n-C10:0ACP) + Diphosphate | cytosol | 6.2.1.20 | WP_027707968.1 | -
Fatty-acyl-ACP hydrolase | Decanoyl-ACP (n-C10:0ACP) + H2O -> Acyl carrier protein + Decanoate (n-C10:0) + H+ | cytosol | 3.1.2.21 | WP_051311800.1 | -
Acyl-[acyl-carrier-protein] synthetase  (n-C8:0) | Acyl carrier protein + ATP + Octanoate (n-C8:0) -> AMP + Octanoyl-ACP (n-C8:0ACP) + Diphosphate | cytosol | 6.2.1. | WP_027707968.1 | -
Fatty-acyl-ACP hydrolase | H2O + Octanoyl-ACP (n-C8:0ACP) -> Acyl carrier protein + H+ + Octanoate (n-C8:0) | cytosol | 3.1.2.21 | WP_051311800.1 | -
Enoyl-[acyl-carrier-protein] reductase (NADPH) (n-C16:1) | H+ + NADPH + Trans-3-cis-9-palmitoleoyl-[acyl-carrier protein] -> Cis-hexadec-9-enoyl-[acyl-carrier protein] (n-C16:1) + NADP+ | cytosol | 1.3.1.10 | WP_027707832.1 | -
Fatty-acyl-ACP hydrolase | H2O + Cis-tetradec-7-enoyl-[acyl-carrier protein] (n-C14:1) -> Acyl carrier protein + H+ + Tetradecenoate (n-C14:1) | cytosol | 3.1.2.14 | WP_051311800.1 | -
Enoyl-[acyl-carrier-protein] reductase (NADPH) (n-C16:0) | H+ + NADPH + Trans-Hexadec-2-enoyl-[acyl-carrier protein] -> NADP+ + Palmitoyl-ACP (n-C16:0ACP) | cytosol | 1.3.1.10 | WP_027707832.1 | -
Enoyl-[acyl-carrier-protein] reductase (NADPH) (n-C14:0) | H+ + NADPH + Trans-Tetradec-2-enoyl-[acyl-carrier protein] -> Myristoyl-ACP (n-C14:0ACP) + NADP+ | cytosol | 2.3.1.86 | WP_027707832.1 | -
Enoyl-[acyl-carrier-protein] reductase (NADPH) (n-C12:0) | H+ + NADPH + Trans-Dodec-2-enoyl-[acyl-carrier protein] -> Dodecanoyl-ACP (n-C12:0ACP) + NADP+ | cytosol | 2.3.1.86 | WP_027707832.1 | -
Enoyl-[acyl-carrier-protein] reductase (NADPH) (n-C10:0) | H+ + NADPH + Trans-Dec-2-enoyl-[acyl-carrier protein] -> Decanoyl-ACP (n-C10:0ACP) + NADP+ | cytosol | 2.3.1.86 | WP_027707832.1 | -
Trans-2-decenoyl-ACP isomerase | Trans-Dec-2-enoyl-[acyl-carrier protein] <-> Cis-dec-3-enoyl-[acyl-carrier protein] (n-C10:1) | cytosol | - | WP_027707851.1 | -
3-oxoacyl-[acyl-carrier-protein] synthase (n-C12:1) | Cis-dec-3-enoyl-[acyl-carrier protein] (n-C10:1) + H+ + Malonyl-[acyl-carrier protein] -> 3-oxo-cis-dodec-5-enoyl-[acyl-carrier protein] + Acyl carrier protein + CO2 | cytosol | 2.3.1.41 | WP_027707850.1 or WP_027708744.1 or WP_027708840.1 or WP_027708842.1 | -
3-oxoacyl-[acyl-carrier-protein] reductase (n-C12:1) | 3-oxo-cis-dodec-5-enoyl-[acyl-carrier protein] + H+ + NADPH -> (R)-3-hydroxy-cis-dodec-5-enoyl-[acyl-carrier protein] + NADP+ | cytosol | 1.1.1.100 | WP_027706394.1 or WP_027707743.1 or WP_027707962.1 or WP_027708604.1 or WP_027708678.1 | -
3-hydroxyacyl-[acyl-carrier-protein] dehydratase (n-C12:1) | (R)-3-hydroxy-cis-dodec-5-enoyl-[acyl-carrier protein] -> H2O + Trans-3-cis-5-dodecenoyl-[acyl-carrier protein] | cytosol | 4.2.1.61 | WP_027707195.1 or WP_027707851.1 | -
Enoyl-[acyl-carrier-protein] reductase (NADH) (n-C12:1) | H+ + NADH + Trans-3-cis-5-dodecenoyl-[acyl-carrier protein] -> Cis-dodec-5-enoyl-[acyl-carrier protein] (n-C12:1) + NAD+ | cytosol | 1.3.1.9 | WP_027707832.1 | -
3-oxoacyl-[acyl-carrier-protein] synthase (n-C14:1) | Cis-dodec-5-enoyl-[acyl-carrier protein] (n-C12:1) + H+ + Malonyl-[acyl-carrier protein] -> 3-oxo-cis-myristol-7-eoyl-[acyl-carrier protein] + Acyl carrier protein + CO2 | cytosol | 2.3.1.41 | WP_027707850.1 or WP_027708744.1 or WP_027708840.1 or WP_027708842.1 | -
3-oxoacyl-[acyl-carrier-protein] reductase (n-C14:1) | 3-oxo-cis-myristol-7-eoyl-[acyl-carrier protein] + H+ + NADPH -> (R)-3-hydroxy-cis-myristol-7-eoyl-[acyl-carrier protein] + NADP+ | cytosol | 1.1.1.100 | WP_027706394.1 or WP_027707743.1 or WP_027707962.1 or WP_027708604.1 or WP_027708678.1 | -
3-hydroxyacyl-[acyl-carrier-protein] dehydratase (n-C14:1) | (R)-3-hydroxy-cis-myristol-7-eoyl-[acyl-carrier protein] -> H2O + Trans-3-cis-7-myristoleoyl-[acyl-carrier protein] | cytosol | 4.2.1.61 | WP_027707195.1 or WP_027707851.1 | -
Enoyl-[acyl-carrier-protein] reductase (NADH) (n-C14:1) | H+ + NADH + Trans-3-cis-7-myristoleoyl-[acyl-carrier protein] -> NAD+ + Cis-tetradec-7-enoyl-[acyl-carrier protein] (n-C14:1) | cytosol | 1.3.1.9 | WP_027707832.1 | -
Enoyl-[acyl-carrier-protein] reductase (NADPH) (n-C14:1) | H+ + NADPH + Trans-3-cis-7-myristoleoyl-[acyl-carrier protein] -> NADP+ + Cis-tetradec-7-enoyl-[acyl-carrier protein] (n-C14:1) | cytosol | 1.3.1.10 | WP_027707832.1 | -
Enoyl-[acyl-carrier-protein] reductase (NADPH) (n-C12:1) | H+ + NADPH + Trans-3-cis-5-dodecenoyl-[acyl-carrier protein] -> Cis-dodec-5-enoyl-[acyl-carrier protein] (n-C12:1) + NADP+ | cytosol | 1.3.1.10 | WP_027707832.1 | -
Enoyl-[acyl-carrier-protein] reductase (NADPH) (n-C8:0) | H+ + NADPH + Trans-Oct-2-enoyl-[acyl-carrier protein] -> NADP+ + Octanoyl-ACP (n-C8:0ACP) | cytosol | 2.3.1.86 | WP_027707832.1 | -
Enoyl-[acyl-carrier-protein] reductase (NADPH) (n-C6:0) | H+ + NADPH + Trans-Hex-2-enoyl-[acyl-carrier protein] -> Hexanoyl-ACP (n-C6:0ACP) + NADP+ | cytosol | 2.3.1.86 | WP_027707832.1 | -
Enoyl-[acyl-carrier-protein] reductase (NADPH) (n-C4:0) | But-2-enoyl-[acyl-carrier protein] + H+ + NADPH -> Butyryl-ACP (n-C4:0ACP) + NADP+ | cytosol | 2.3.1.86 | WP_027707832.1 | -
D-alanine-D-alanine ligase (reversible) | 2 D-Alanine + ATP <-> ADP + D-Alanyl-D-alanine + H+ + Phosphate | cytosol | 6.3.2.4 | WP_038289414.1 | -
UDP-N-acetylmuramoyl-L-alanyl-D-glutamyl-meso-2,6-diaminopimeloyl-D-alanyl-D-alanine synthetase | D-Alanyl-D-alanine + ATP + UDP-N-acetylmuramoyl-L-alanyl-D-gamma-glutamyl-meso-2,6-diaminopimelate -> ADP + H+ + Phosphate + UDP-N-acetylmuramoyl-L-alanyl-D-glutamyl-meso-2,6-diaminopimeloyl-D-alanyl-D-alanine | cytosol | 6.3.2.10 | WP_027706430.1 | -
Phospho-N-acetylmuramoyl-pentapeptide-transferase (meso-2,6-diaminopimelate) | Undecaprenyl phosphate + UDP-N-acetylmuramoyl-L-alanyl-D-glutamyl-meso-2,6-diaminopimeloyl-D-alanyl-D-alanine -> Undecaprenyl-diphospho-N-acetylmuramoyl-L-alanyl-D-glutamyl-meso-2,6-diaminopimeloyl-D-alanyl-D-alanine + UMP | cytosol | 2.7.8.13 | WP_027706429.1 | -
UDP-N-acetylglucosamine-N-acetylmuramyl-(pentapeptide)pyrophosphoryl-undecaprenol N-acetylglucosamine transferase | UDP-N-acetyl-D-glucosamine + Undecaprenyl-diphospho-N-acetylmuramoyl-L-alanyl-D-glutamyl-meso-2,6-diaminopimeloyl-D-alanyl-D-alanine -> H+ + Undecaprenyl-diphospho-N-acetylmuramoyl-(N-acetylglucosamine)-L-ala-D-glu-meso-2,6-diaminopimeloyl-D-ala-D-ala + UDP | cytosol | 2.4.1.227 | WP_027706426.1 | -
Ethanolamine ammonia-lyase | Ethanolamine -> Acetaldehyde + Ammonium | cytosol | 4.3.1.7 | - | -
Fatty-acid-CoA ligase (decanoate transport via vectoral Co-A coupling) | ATP [cytosol] + CoA [cytosol] + Decanoate (n-C10:0) [periplasm] + H+ [periplasm] -> AMP [cytosol] + Decanoyl-CoA (n-C10:0CoA) [cytosol] + H+ [cytosol] + Diphosphate [cytosol] | several | - | WP_027706463.1 or WP_027707937.1 | -
Fatty-acid-CoA thioesterase (decanoate) | Decanoyl-CoA (n-C10:0CoA) + H2O -> CoA + Decanoate (n-C10:0) + H+ | cytosol | 3.1.2.2 | WP_027708399.1 | -
Fatty-acid-CoA ligase (dodecanoate transport via vectoral Co-A coupling) | ATP [cytosol] + CoA [cytosol] + Dodecanoate (n-C12:0) [periplasm] + H+ [periplasm] -> AMP [cytosol] + Dodecanoyl-CoA (n-C12:0CoA) [cytosol] + H+ [cytosol] + Diphosphate [cytosol] | several | - | WP_027706463.1 or WP_027707937.1 | -
Fatty-acid-CoA thioesterase (dodecanoate) | Dodecanoyl-CoA (n-C12:0CoA) + H2O -> CoA + Dodecanoate (n-C12:0) + H+ | cytosol | 3.1.2.2 | WP_027708399.1 | -
Fatty-acid-CoA ligase (tetradecanoate transport via vectoral Co-A coupling) | ATP [cytosol] + CoA [cytosol] + H+ [periplasm] + Tetradecanoate (n-C14:0) [periplasm] -> AMP [cytosol] + H+ [cytosol] + Diphosphate [cytosol] + Tetradecanoyl-CoA (n-C14:0CoA) [cytosol] | several | - | WP_027706463.1 or WP_027707937.1 | -
Fatty-acid-CoA thioesterase (tetradecanoate) | H2O + Tetradecanoyl-CoA (n-C14:0CoA) -> CoA + H+ + Tetradecanoate (n-C14:0) | cytosol | 3.1.2.2 | WP_027708399.1 | -
Fatty-acid-CoA ligase (tetradecenoate transport via vectoral Co-A coupling) | ATP [cytosol] + CoA [cytosol] + H+ [periplasm] + Tetradecenoate (n-C14:1) [periplasm] -> AMP [cytosol] + H+ [cytosol] + Diphosphate [cytosol] + Tetradecenoyl-CoA (n-C14:1CoA) [cytosol] | several | - | WP_027706463.1 | -
Fatty-acid-CoA thioesterase (tetradecenoate) | H2O + Tetradecenoyl-CoA (n-C14:1CoA) -> CoA + H+ + Tetradecenoate (n-C14:1) | cytosol | - | WP_027708399.1 | -
Fatty-acid-CoA ligase (hexadecanoate transport via vectoral Co-A coupling) | ATP [cytosol] + CoA [cytosol] + H+ [periplasm] + Hexadecanoate (n-C16:0) [periplasm] -> AMP [cytosol] + H+ [cytosol] + Palmitoyl-CoA (n-C16:0CoA) [cytosol] + Diphosphate [cytosol] | several | - | WP_027706463.1 or WP_027707937.1 | -
Fatty-acid-CoA thioesterase (hexadecanoate) | H2O + Palmitoyl-CoA (n-C16:0CoA) -> CoA + H+ + Hexadecanoate (n-C16:0) | cytosol | 3.1.2.22 | WP_027708399.1 | -
Fatty-acid-CoA ligase (hexadecenoate transport via vectoral Co-A coupling) | ATP [cytosol] + CoA [cytosol] + H+ [periplasm] + Hexadecenoate (n-C16:1) [periplasm] -> AMP [cytosol] + H+ [cytosol] + Hexadecenoyl-CoA (n-C16:1CoA) [cytosol] + Diphosphate [cytosol] | several | - | WP_027706463.1 | -
Fatty-acid-CoA thioesterase (hexadecenoate) | H2O + Hexadecenoyl-CoA (n-C16:1CoA) -> CoA + H+ + Hexadecenoate (n-C16:1) | cytosol | - | WP_027708399.1 | -
Fatty-acid-CoA ligase (octadecanoate transport via vectoral Co-A coupling) | ATP [cytosol] + CoA [cytosol] + H+ [periplasm] + Octadecanoate (n-C18:0) [periplasm] -> AMP [cytosol] + H+ [cytosol] + Diphosphate [cytosol] + Stearoyl-CoA (n-C18:0CoA) [cytosol] | several | - | WP_027706463.1 | -
Fatty-acid-CoA thioesterase (octadecanoate) | H2O + Stearoyl-CoA (n-C18:0CoA) -> CoA + H+ + Octadecanoate (n-C18:0) | cytosol | 3.1.2.2 | WP_027708399.1 | -
Fatty-acid-CoA ligase (octadecenoate transport via vectoral Co-A coupling) | ATP [cytosol] + CoA [cytosol] + H+ [periplasm] + Octadecenoate (n-C18:1) [periplasm] -> AMP [cytosol] + H+ [cytosol] + Octadecenoyl-CoA (n-C18:1CoA) [cytosol] + Diphosphate [cytosol] | several | - | WP_027706463.1 | -
Fatty-acid-CoA thioesterase (octadecenoate) | H2O + Octadecenoyl-CoA (n-C18:1CoA) -> CoA + H+ + Octadecenoate (n-C18:1) | cytosol | - | WP_027708399.1 | -
Fatty-acid-CoA ligase (hexanoate transport via vectoral Co-A coupling) | ATP [cytosol] + CoA [cytosol] + H+ [periplasm] + Hexanoate (n-C6:0) [periplasm] -> AMP [cytosol] + H+ [cytosol] + Hexanoyl-CoA (n-C6:0CoA) [cytosol] + Diphosphate [cytosol] | several | - | WP_027706463.1 or WP_027707937.1 | -
Fatty-acid-CoA thioesterase (hexanoate) | H2O + Hexanoyl-CoA (n-C6:0CoA) -> CoA + H+ + Hexanoate (n-C6:0) | cytosol | - | WP_027708399.1 | -
Fatty-acid-CoA ligase (octanoate transport via vectoral Co-A coupling) | ATP [cytosol] + CoA [cytosol] + H+ [periplasm] + Octanoate (n-C8:0) [periplasm] -> AMP [cytosol] + H+ [cytosol] + Octanoyl-CoA (n-C8:0CoA) [cytosol] + Diphosphate [cytosol] | several | - | WP_027706463.1 or WP_027707937.1 | -
Fatty-acid-CoA thioesterase (octanoate) | H2O + Octanoyl-CoA (n-C8:0CoA) -> CoA + H+ + Octanoate (n-C8:0) | cytosol | - | WP_027708399.1 | -
Glucosamine-1-phosphate N-acetyltransferase | Acetyl-CoA + D-Glucosamine 1-phosphate -> N-Acetyl-D-glucosamine 1-phosphate + CoA + H+ | cytosol | 2.3.1.157 | WP_027707524.1 or WP_027710411.1 | -
UDP-N-acetylglucosamine diphosphorylase | N-Acetyl-D-glucosamine 1-phosphate + H+ + UTP -> Diphosphate + UDP-N-acetyl-D-glucosamine | cytosol | 2.7.7.23 | WP_027707524.1 or WP_027710411.1 | -
UDP-N-acetylglucosamine 1-carboxyvinyltransferase | Phosphoenolpyruvate + UDP-N-acetyl-D-glucosamine -> Phosphate + UDP-N-acetyl-3-O-(1-carboxyvinyl)-D-glucosamine | cytosol | 2.5.1.7 | WP_027707888.1 | -
UDP-N-acetylenolpyruvoylglucosamine reductase | H+ + NADPH + UDP-N-acetyl-3-O-(1-carboxyvinyl)-D-glucosamine -> NADP+ + UDP-N-acetylmuramate | cytosol | 1.3.1.98 | WP_084611190.1 | -
UDP-N-acetylmuramoyl-L-alanine synthetase | L-Alanine + ATP + UDP-N-acetylmuramate -> ADP + H+ + Phosphate + UDP-N-acetylmuramoyl-L-alanine | cytosol | 6.3.2.8 | WP_027706425.1 | -
UDP-N-acetylmuramoyl-L-alanyl-D-glutamate synthetase | ATP + D-Glutamate + UDP-N-acetylmuramoyl-L-alanine -> ADP + H+ + Phosphate + UDP-N-acetylmuramoyl-L-alanyl-D-glutamate | cytosol | 6.3.2.9 | WP_027706428.1 | -
UDP-N-acetylmuramoyl-L-alanyl-D-glutamyl-meso-2,6-diaminopimelate synthetase | Meso-2,6-Diaminoheptanedioate + ATP + UDP-N-acetylmuramoyl-L-alanyl-D-glutamate -> ADP + H+ + Phosphate + UDP-N-acetylmuramoyl-L-alanyl-D-gamma-glutamyl-meso-2,6-diaminopimelate | cytosol | 6.3.2.13 | WP_084611039.1 | -
Alpha-D-glucose cytidylyltransferase | CTP + D-Glucose 1-phosphate + H+ <-> Diphosphate + CDP-glucose | cytosol | 2.7.7.33 | - | -
CDP glucose 4 6 dehydratase | CDP-glucose -> H2O + CDP-4-dehydro-6-deoxy-D-glucose | cytosol | 4.2.1.45 | - | -
CDP 4 dehydro 6 deoxyglucose reductase | H+ + NADH + CDP-4-dehydro-6-deoxy-D-glucose -> H2O + NAD+ + CDP-4-dehydro-3-6-dideoxy-D-glucose | cytosol | - | - | -
CDP abequose synthase | H+ + NADH + CDP-4-dehydro-3-6-dideoxy-D-glucose -> NAD+ + CDP-abequose | cytosol | - | - | -
Abequosyl transferase | CDP-abequose + Undecaprenyl diphosphate galactose-rhamnose-mannose -> CDP + H+ + Undecaprenyl diphosphate galactose-rhamnose-mannose-abequose | cytosol | - | - | -
O-antigen Acetyl-Transferase | Acetyl-CoA + Undecaprenyl diphosphate galactose-rhamnose-mannose-abequose -> CoA + Undecaprenyl diphosphate galactose-rhamnose-mannose-abequose-acetyl | cytosol | - | - | -
Glucose-1-phosphate thymidylyltransferase | DTTP + D-Glucose 1-phosphate + H+ -> DTDPglucose + Diphosphate | cytosol | 2.7.7.24 | WP_027706868.1 | -
DTDPglucose 4,6-dehydratase | DTDPglucose -> DTDP-4-dehydro-6-deoxy-D-glucose + H2O | cytosol | 4.2.1.46 | WP_027706869.1 or WP_027708823.1 or WP_038291543.1 | -
DTDP-4-dehydrorhamnose 3,5-epimerase | DTDP-4-dehydro-6-deoxy-D-glucose -> DTDP-4-dehydro-6-deoxy-L-mannose | cytosol | 5.1.3.13 | WP_027706867.1 | -
DTDP-4-dehydrorhamnose reductase | DTDP-4-dehydro-6-deoxy-L-mannose + H+ + NADPH -> DTDP-L-rhamnose + NADP+ | cytosol | 1.1.1.133 | WP_027706866.1 or WP_027708381.1 | -
Rhamnosyl transferase | DTDP-L-rhamnose + Undecaprenyl diphosphate galactose -> DTDP + H+ + Undecaprenyl diphosphate galactose-rhamnose | cytosol | - | - | -
Mannosyl transferase | GDP-D-mannose + Undecaprenyl diphosphate galactose-rhamnose -> GDP + H+ + Undecaprenyl diphosphate galactose-rhamnose-mannose | cytosol | - | - | -
UTP-glucose-1-phosphate uridylyltransferase (irreversible) | D-Glucose 1-phosphate + H+ + UTP -> Diphosphate + UDPglucose | cytosol | 2.7.7.9 | WP_038290958.1 | -
UDPglucose 6-dehydrogenase | H2O + 2 NAD+ + UDPglucose -> 3 H+ + 2 NADH + UDP-D-glucuronate | cytosol | 1.1.1.22 | WP_027709069.1 | -
Glutamine-fructose-6-phosphate transaminase | D-Fructose 6-phosphate + L-Glutamine -> D-Glucosamine 6-phosphate + L-Glutamate | cytosol | 2.6.1.16 | WP_027707525.1 or WP_051311616.1 | -
Phosphoglucosamine mutase | D-Glucosamine 1-phosphate <-> D-Glucosamine 6-phosphate | cytosol | 5.4.2.10 | WP_027707252.1 | -
Glutamate racemase | D-Glutamate <-> L-Glutamate | cytosol | 5.1.1.3 | WP_084611125.1 | -
Myo-inositol 1-phosphatase | H2O + 1D-myo-Inositol 1-phosphate -> Myo-Inositol + Phosphate | cytosol | 3.1.3.25 | WP_027708605.1 | -
Undecaprenyl-diphosphatase | H2O + Undecaprenyl diphosphate -> H+ + Phosphate + Undecaprenyl phosphate | cytosol | - | WP_027706935.1 | -
Undecaprenol-phosphate galactosephosphotransferase | 2 H+ + Undecaprenyl phosphate + UDPgalactose -> UMP + Undecaprenyl diphosphate galactose | cytosol | - | - | -
GDP-mannose phyrophosphatase | GDP-D-mannose + H2O -> GMP + 2 H+ + D-Mannose 1-phosphate | cytosol | 3.6.1.21 | - | -
Mannose-1-phosphate guanylyltransferase (GDP) | GDP + H+ + D-Mannose 1-phosphate -> GDP-D-mannose + Phosphate | cytosol | 2.7.7.22 | WP_027708056.1 or WP_027708373.1 | -